One subsystem of EMBL GEMs Mesoaciditoga lauensis cd 1655R DSM 25116, a genome-scale metabolic model of Mesoaciditoga lauensis cd 1655R DSM 25116: 9 reactions.
The model file names no subsystems; reactions are grouped by the subsystem or pathway that their identifiers have in BiGG, VMH, KEGG or MetaCyc, so a group may be only a fragment of its pathway.

1. FASm220
   3 H+ + (S)-Methylmalonyl-CoA + 2 NADPH + Arachidic acid → CO2 + CoA + H2O + 2 NADP+ + Methyl behenic acid  (cytosol)

2. FASm240
   3 H+ + (S)-Methylmalonyl-CoA + 2 NADPH + Methyl behenic acid → CO2 + CoA + H2O + 2 NADP+ + Dimethyl lignoceric acid  (cytosol)

3. FASm260
   3 H+ + (S)-Methylmalonyl-CoA + 2 NADPH + Dimethyl lignoceric acid → CO2 + CoA + H2O + 2 NADP+ + Tri-methyl hexacosanoate  (cytosol)

4. FASm280
   3 H+ + (S)-Methylmalonyl-CoA + 2 NADPH + Tri-methyl hexacosanoate → CO2 + CoA + H2O + 2 NADP+ + Tetra-methyl octacosanoate  (cytosol)

5. PDIMAS
   2 H+ + 2 Tetra-methyl octacosanoate + Phthiocerol A → 2 H2O + Phthiocerol dimycocerosate A (Mtb)  (cytosol)

6. PREPTHS
   14 H+ + 2 Malonyl-CoA + 2 (S)-Methylmalonyl-CoA + 10 NADPH + Eicosanoyl-ACP (n-C20:0) → 2 CO2 + 4 CoA + 5 H2O + 10 NADP+ + Phthiocerol precursor bound ACP  (cytosol)

7. PREPHACPH
   H2O + Phthiocerol precursor bound ACP → Acyl carrier protein + H+ + Phthiocerol precursor  (cytosol)

8. PHTHDLS
   H+ + Phthiocerol precursor → CO2 + Phthiodolone  (cytosol)

9. PHTHS
   S-Adenosyl-L-methionine + NADPH + Phthiodolone → S-Adenosyl-L-homocysteine + NADP+ + Phthiocerol A  (cytosol)

Subsystem: Membrane Metabolism